Carbohydrate metabolism > nucleotide sugar biosynthesis
Solanum tuberosum, MapMan bin assignment (PLAZA 5.0)

Identifier: 3.13
Parent bin: Carbohydrate metabolism
Child terms with annotated genes: Carbohydrate metabolism > nucleotide sugar biosynthesis > GDP-D-mannose biosynthesis (5); Carbohydrate metabolism > nucleotide sugar biosynthesis > GDP-L-fucose biosynthesis (4); Carbohydrate metabolism > nucleotide sugar biosynthesis > UDP-D-glucuronic acid biosynthesis (11); Carbohydrate metabolism > nucleotide sugar biosynthesis > UDP-D-galacturonic acid biosynthesis (11); Carbohydrate metabolism > nucleotide sugar biosynthesis > UDP-D-xylose biosynthesis (14); Carbohydrate metabolism > nucleotide sugar biosynthesis > nucleotide rhamnose biosynthesis (4); Carbohydrate metabolism > nucleotide sugar biosynthesis > UDP-L-arabinose biosynthesis (11); Carbohydrate metabolism > nucleotide sugar biosynthesis > UDP-D-glucose 4-epimerase (3); Carbohydrate metabolism > nucleotide sugar biosynthesis > UDP-N-acetylglucosamine biosynthesis (6)

Carbohydrate metabolism > nucleotide sugar biosynthesis > GDP-D-mannose biosynthesis (5):
LOC102580946, LOC102580257, LOC102594281, LOC102593613, GMP

Carbohydrate metabolism > nucleotide sugar biosynthesis > GDP-L-fucose biosynthesis (4):
- LOC102580913 (GDP-mannose 4,6 dehydratase 1)
- LOC102584886 (GDP-mannose 4,6 dehydratase 1)
- LOC102590041 (bifunctional fucokinase/fucose pyrophosphorylase)
- LOC102597056 (putative GDP-L-fucose synthase 2)

Carbohydrate metabolism > nucleotide sugar biosynthesis > UDP-D-glucuronic acid biosynthesis (11):
LOC102579334 LOC102581550 LOC102582375 LOC102583118 LOC102590109 LOC102590919 LOC102596087 LOC102598804 LOC102604264 PGSC0003DMG400004872 PGSC0003DMG400026856

Carbohydrate metabolism > nucleotide sugar biosynthesis > UDP-D-galacturonic acid biosynthesis (11):
LOC102581178, LOC102581503, LOC102582871, LOC102582872, LOC102586200, LOC102587896, LOC102591087, LOC102600578, LOC102603120, PGSC0003DMG401023002, PGSC0003DMG402023002

Carbohydrate metabolism > nucleotide sugar biosynthesis > UDP-D-xylose biosynthesis (14):
- LOC102586819 (UDP-glucuronic acid decarboxylase 1-like)
- LOC102587281 (UDP-D-apiose/UDP-D-xylose synthase 2)
- LOC102589759 (UDP-glucuronic acid decarboxylase 6-like)
- LOC102592210 (UDP-glucuronic acid decarboxylase 1)
- LOC102592280 (UDP-glucuronic acid decarboxylase 2)
- LOC102596897 (UDP-glucuronic acid decarboxylase 6)
- LOC102597534 (UDP-D-apiose/UDP-D-xylose synthase 2-like)
- LOC102606064 (UDP-glucuronic acid decarboxylase 6-like)
- PGSC0003DMG400004632
- PGSC0003DMG400017601
- PGSC0003DMG401011335
- PGSC0003DMG401011377
- PGSC0003DMG402011335
- UAXS (UDP-apiose/xylose synthase)

Carbohydrate metabolism > nucleotide sugar biosynthesis > nucleotide rhamnose biosynthesis (4):
LOC102578239, LOC102579690, LOC102589223, LOC102601196

Carbohydrate metabolism > nucleotide sugar biosynthesis > UDP-L-arabinose biosynthesis (11):
LOC102581884, LOC102584052, LOC102589020, LOC102591845, LOC102599359, LOC102600369, LOC102601908, LOC102602978, LOC102603888, PGSC0003DMG400007653, PGSC0003DMG400031399

Carbohydrate metabolism > nucleotide sugar biosynthesis > UDP-D-glucose 4-epimerase (3):
LOC102580464, PGSC0003DMG400012274, STUGE51

Carbohydrate metabolism > nucleotide sugar biosynthesis > UDP-N-acetylglucosamine biosynthesis (6):
- LOC102596743 (UDP-N-acetylglucosamine diphosphorylase 2-like)
- LOC102600728 (phosphoacetylglucosamine mutase)
- LOC102601127 (glutamine--fructose-6-phosphate aminotransferase [isomerizing] 2)
- PGSC0003DMG400008956
- PGSC0003DMG400021156
- PGSC0003DMG401028079
